A KEGG organism pathway
Organism: Desulfovibrio subterraneus (Prokaryotes > Bacteria > Thermodesulfobacteriota > Desulfovibrio)
Projected from a reference pathway through KEGG orthologs, so not all of it need apply to this organism.

Genes
  rpoB (LN040_14865): DNA-directed RNA polymerase subunit beta [K03043; EC 2.7.7.6]
  rpoC (LN040_14860): DNA-directed RNA polymerase subunit beta' [K03046; EC 2.7.7.6]
  LN040_04475: DNA-directed RNA polymerase subunit alpha [K03040; EC 2.7.7.6]
  rpoZ (LN040_12160): DNA-directed RNA polymerase subunit omega [K03060; EC 2.7.7.6]

Name of this pathway: RNA polymerase - Desulfovibrio subterraneus
KEGG pathway dsb03020
Class: Genetic Information Processing > Transcription
